A KEGG organism pathway
Organism: Campylobacter ureolyticus (Prokaryotes > Bacteria > Campylobacterota > Campylobacter)
Genes are placed on KEGG's reference pathway by orthology. The organism may not use every step.

[Reaction sequence 1]
(1) L-Aspartate => 4-Phospho-L-aspartate. ATP + L-Aspartate <=> ADP + 4-Phospho-L-aspartate (R00480, EC 2.7.2.4). Catalysed by aspartate kinase: lysC (CUREO_0807).
(2) 4-Phospho-L-aspartate => L-Aspartate 4-semialdehyde. L-Aspartate 4-semialdehyde + Orthophosphate + NADP+ <=> 4-Phospho-L-aspartate + NADPH + H+ (R02291, EC 1.2.1.11). Catalysed by aspartate-semialdehyde dehydrogenase: asd (CUREO_0969).
(3) L-Aspartate 4-semialdehyde => (2S,4S)-4-Hydroxy-2,3,4,5-tetrahydrodipicolinate. L-Aspartate 4-semialdehyde + Pyruvate <=> (2S,4S)-4-Hydroxy-2,3,4,5-tetrahydrodipicolinate + H2O (R10147, EC 4.3.3.7). Catalysed by 4-hydroxy-tetrahydrodipicolinate synthase: dapA (CUREO_0895).
(4) (2S,4S)-4-Hydroxy-2,3,4,5-tetrahydrodipicolinate => 2,3,4,5-Tetrahydrodipicolinate. 2,3,4,5-Tetrahydrodipicolinate + NAD+ + H2O <=> (2S,4S)-4-Hydroxy-2,3,4,5-tetrahydrodipicolinate + NADH + H+ (R04198, EC 1.17.1.8). Catalysed by 4-hydroxy-tetrahydrodipicolinate reductase: dapB (CUREO_1663). Alternatively: 2,3,4,5-Tetrahydrodipicolinate + NADP+ + H2O <=> (2S,4S)-4-Hydroxy-2,3,4,5-tetrahydrodipicolinate + NADPH + H+ (R04199, EC 1.17.1.8). Catalysed by 4-hydroxy-tetrahydrodipicolinate reductase: dapB.
(5) 2,3,4,5-Tetrahydrodipicolinate => N-Succinyl-2-L-amino-6-oxoheptanedioate. Succinyl-CoA + 2,3,4,5-Tetrahydrodipicolinate + H2O <=> CoA + N-Succinyl-2-L-amino-6-oxoheptanedioate (R04365, EC 2.3.1.117). Catalysed by 2,3,4,5-tetrahydropyridine-2,6-dicarboxylate N-succinyltransferase: dapD (CUREO_0569).
(6) N-Succinyl-2-L-amino-6-oxoheptanedioate <=> N-Succinyl-LL-2,6-diaminoheptanedioate. N-Succinyl-LL-2,6-diaminoheptanedioate + 2-Oxoglutarate <=> N-Succinyl-2-L-amino-6-oxoheptanedioate + L-Glutamate (R04475, EC 2.6.1.17). Catalysed by acetylornithine/N-succinyldiaminopimelate aminotransferase: argD (CUREO_1023).
(7) N-Succinyl-LL-2,6-diaminoheptanedioate => LL-2,6-Diaminoheptanedioate. N-Succinyl-LL-2,6-diaminoheptanedioate + H2O <=> Succinate + LL-2,6-Diaminoheptanedioate (R02734, EC 3.5.1.18). Catalysed by succinyl-diaminopimelate desuccinylase: dapE (CUREO_0313).
(8) LL-2,6-Diaminoheptanedioate <=> meso-2,6-Diaminoheptanedioate (R02735, EC 5.1.1.7). Catalysed by diaminopimelate epimerase: dapF (CUREO_0072).
(9) meso-2,6-Diaminoheptanedioate => L-Lysine. meso-2,6-Diaminoheptanedioate <=> L-Lysine + CO2 (R00451, EC 4.1.1.20). Catalysed by diaminopimelate decarboxylase: lysA (CUREO_1464).

[Further reactions]
* meso-2,6-Diaminoheptanedioate => UDP-N-acetylmuramoyl-L-alanyl-gamma-D-glutamyl-meso-2,6-diaminopimelate. ATP + UDP-N-acetylmuramoyl-L-alanyl-D-glutamate + meso-2,6-Diaminoheptanedioate <=> ADP + Orthophosphate + UDP-N-acetylmuramoyl-L-alanyl-gamma-D-glutamyl-meso-2,6-diaminopimelate (R02788, EC 6.3.2.13). Catalysed by UDP-N-acetylmuramoyl-L-alanyl-D-glutamate--2,6-diaminopimelate ligase: murE (CUREO_0139).
* UDP-N-acetylmuramoyl-L-alanyl-gamma-D-glutamyl-meso-2,6-diaminopimelate => UDP-N-acetylmuramoyl-L-alanyl-D-glutamyl-6-carboxy-L-lysyl-D-alanyl-D-alanine. ATP + UDP-N-acetylmuramoyl-L-alanyl-gamma-D-glutamyl-meso-2,6-diaminopimelate + D-Alanyl-D-alanine <=> ADP + Orthophosphate + UDP-N-acetylmuramoyl-L-alanyl-D-glutamyl-6-carboxy-L-lysyl-D-alanyl-D-alanine (R04617, EC 6.3.2.10). Catalysed by UDP-N-acetylmuramoyl-tripeptide--D-alanyl-D-alanine ligase: murF (CUREO_0881).
* L-Homoserine <=> L-Aspartate 4-semialdehyde. L-Homoserine + NAD+ <=> L-Aspartate 4-semialdehyde + NADH + H+ (R01773, EC 1.1.1.3). Catalysed by homoserine dehydrogenase: hom (CUREO_1653).
* L-Homoserine <=> L-Aspartate 4-semialdehyde. L-Homoserine + NADP+ <=> L-Aspartate 4-semialdehyde + NADPH + H+ (R01775, EC 1.1.1.3). Catalysed by homoserine dehydrogenase: hom.

This pathway is Lysine biosynthesis - Campylobacter ureolyticus.
KEGG pathway cure00300
Class: Metabolism > Amino acid metabolism

[Modules complete in this genome]
* Lysine biosynthesis, succinyl-DAP pathway, aspartate => lysine (M00016)
